Micrococcus sp. HOU01 HOU1

Carbohydrate-active enzymes of this genome, by CAZy family (locus or protein name [GenBank protein]).
Taxonomy ID: 3101753
Lineage: cellular organisms; Bacteria; Bacillati; Actinomycetota; Actinomycetes; Micrococcales; Micrococcaceae; Micrococcus; unclassified Micrococcus
Glycoside Hydrolases (GH) in 10 proteins; GlycosylTransferases (GT) in 36 proteins; Polysaccharide Lyases (PL) in 1 proteins; Carbohydrate Esterases (CE) in 3 proteins; Carbohydrate-Binding Modules (CBM) in 6 proteins

GH13
  SOY78_00250 [WRQ43680.1]
  SOY78_10745 (TreY) [WRQ43456.1]
  SOY78_10815 [WRQ43465.1]
GH15
  SOY78_03540 [WRQ44297.1]
GH65
  SOY78_01735 [WRQ43956.1]
GH77+GT4
  SOY78_06680 (MalQ) [WRQ42718.1]
GHnc+CBM50
  SOY78_05290 [WRQ44616.1]
GT2
  SOY78_02685 [WRQ44132.1]
  SOY78_02695 [WRQ44134.1]
  SOY78_09945 [WRQ43307.1]
  SOY78_09970 [WRQ43312.1]
  SOY78_02045 (CrtX) [WRQ44013.1]
  SOY78_06560 [WRQ42696.1]
  SOY78_10010 [WRQ43320.1]
GT2+GT2
  SOY78_09935 [WRQ43305.1]
GT4
  SOY78_04180 [WRQ44410.1]
  SOY78_09250 [WRQ43181.1]
  SOY78_02675 (fragment) [WRQ44130.1]
  SOY78_09975 [WRQ43313.1]
  SOY78_09985 [WRQ43315.1]
  SOY78_06710 (GlgA) [WRQ42723.1]
  SOY78_10515 [WRQ43415.1]
  SOY78_08140 [WRQ42982.1]
  SOY78_09270 (fragment) [WRQ44765.1]
  SOY78_08095 [WRQ42973.1]
  SOY78_08085 [WRQ42971.1]
  SOY78_08130 [WRQ42980.1]
  SOY78_09965 [WRQ43311.1]
GT4+GT4
  SOY78_08120 [WRQ42978.1]
GT25
  SOY78_09930 [WRQ43304.1]
GT28
  SOY78_05630 (MurG) [WRQ44671.1]
GT39
  SOY78_10095 [WRQ43336.1]
GT51
  SOY78_03315 [WRQ44255.1]
GT119
  SOY78_00815 [WRQ43784.1]
  SOY78_05625 (FtsW) [WRQ44670.1]
GT134
  SOY78_04170 [WRQ44408.1]
GTnc
  SOY78_10090 [WRQ43335.1]
  SOY78_08080 [WRQ42970.1]
  SOY78_02680 [WRQ44131.1]
  SOY78_09925 [WRQ43303.1]
  SOY78_09940 [WRQ43306.1]
PLnc
  SOY78_08050 [WRQ42964.1]
CE9
  SOY78_08350 [WRQ43018.1]
CE14
  SOY78_10210 (McA) [WRQ43357.1]
CEnc+GTnc
  SOY78_00640 [WRQ43752.1]
CBM48+GH13
  SOY78_04090 (GlgX) [WRQ44393.1]
  SOY78_10740 (TreZ) [WRQ43455.1]
CBM50+CBM50
  SOY78_09260 [WRQ43183.1]
CBM50+CBM50+CBM50+CBM50
  SOY78_02530 [WRQ44105.1]
CBM50+CBM50+CBM50+GH23
  SOY78_05560 [WRQ44659.1]